DNA replication in Dictyostelium purpureum

Class: Genetic information processing. Proteins placed by automatic annotation (unreviewed entries).

Member: ribonucleoside-diphosphate reductase (EC 1.17.4.1). Genes: DICPUDRAFT_49298 (F0ZT68)
  a 2'-deoxyribonucleoside 5'-diphosphate + [thioredoxin]-disulfide + H2O = a ribonucleoside 5'-diphosphate + [thioredoxin]-dithiol [RHEA:23252]
